Nucleotide excision repair - Micrococcus terreus
KEGG pathway mteu03420
Organism: Micrococcus terreus (Prokaryotes > Bacteria > Actinomycetota > Micrococcus)
The steps and any description are KEGG's general ones. This genome's genes are matched to them by orthology.
Class: Genetic Information Processing > Replication and repair

## Genes
* mfd (R3I42_00700): transcription-repair coupling factor [K03723; EC 5.6.2.4]
* uvrA (R3I42_03610): excinuclease ABC subunit UvrA [K03701]
* R3I42_06915: excinuclease ABC subunit UvrA [K03701]
* uvrB (R3I42_03570): excinuclease ABC subunit UvrB [K03702]
* uvrC (R3I42_03625): excinuclease ABC subunit UvrC [K03703]
* pcrA (R3I42_13980): DNA helicase PcrA [K03657; EC 5.6.2.4]
* R3I42_05940: ATP-dependent DNA helicase UvrD2 [K03657; EC 5.6.2.4]
* R3I42_05955: ATP-dependent DNA helicase [K03657; EC 5.6.2.4]
* polA (R3I42_03535): DNA polymerase I [K02335; EC 2.7.7.7]
* ligA (R3I42_00840): NAD-dependent DNA ligase LigA [K01972; EC 6.5.1.2]
* R3I42_13890: DEAD/DEAH box helicase [K10843; EC 5.6.2.4]
